Pathway: Glycerolipid metabolism - Corynebacterium genitalium
KEGG pathway cgp00561
Organism: Corynebacterium genitalium (Prokaryotes > Bacteria > Actinomycetota > Corynebacterium)
The steps and any description are KEGG's general ones. This genome's genes are matched to them by orthology.
Class: Metabolism > Lipid metabolism

## Reactions
* 1-Acyl-sn-glycerol 3-phosphate => Phosphatidate. Phosphatidate + CoA <=> 1-Acyl-sn-glycerol 3-phosphate + Acyl-CoA (R02241, EC 2.3.1.51). Catalysed by 1-acyl-sn-glycerol-3-phosphate acyltransferase: KBP53_07925, KBP53_10295.
* 1,2-Diacyl-sn-glycerol => Triacylglycerol. Triacylglycerol + CoA <=> 1,2-Diacyl-sn-glycerol + Acyl-CoA (R02251, EC 2.3.1.20). Catalysed by diacylglycerol O-acyltransferase / trehalose O-mycolyltransferase / mycolyltransferase Ag85: KBP53_10560.
* UDP-glucose => UDP-6-sulfoquinovose. UDP-glucose + Sulfite <=> UDP-6-sulfoquinovose + H2O (R05775, EC 3.13.1.1). Catalysed by UDP-sulfoquinovose synthase: KBP53_03820.
* sn-Glycerol 3-phosphate => Glycerol. sn-Glycerol 3-phosphate + H2O <=> Glycerol + Orthophosphate (R00841, EC 3.1.3.21). Catalysed by glycerol-1-phosphatase: KBP53_05700.
* Glycerol => sn-Glycerol 3-phosphate. ATP + Glycerol <=> ADP + sn-Glycerol 3-phosphate (R00847, EC 2.7.1.30). Catalysed by glycerol kinase: glpK (KBP53_10675).
* Glycerol <=> Glycerone. Glycerol + NAD+ <=> Glycerone + NADH + H+ (R01034, EC 1.1.1.6). Catalysed by glycerol dehydrogenase: KBP53_04815.
* D-Glycerate => 2-Phospho-D-glycerate. D-Glycerate + ATP <=> 2-Phospho-D-glycerate + ADP (R08572, EC 2.7.1.165). Catalysed by glycerate 2-kinase: KBP53_07450.
